(R)-pantothenate biosynthesis in Nocardioides anomalus

Class: Cofactor biosynthesis. Proteins placed by automatic annotation (unreviewed entries).

Sub-pathway: (R)-pantoate from 3-methyl-2-oxobutanoate
Step 1 of 2: 3-methyl-2-oxobutanoate hydroxymethyltransferase (EC 2.1.2.11). Genes: panB (G5V58_08795, A0A6G6WC83)
  (6R)-5,10-methylene-5,6,7,8-tetrahydrofolate + 3-methyl-2-oxobutanoate + H2O = 2-dehydropantoate + (6S)-5,6,7,8-tetrahydrofolate [RHEA:11824]
Step 2 of 2: 2-dehydropantoate 2-reductase (EC 1.1.1.169). Genes: G5V58_02260 (A0A6G6W959)
  (R)-pantoate + NADP(+) = 2-dehydropantoate + NADPH + H(+) [RHEA:16233]

Sub-pathway: beta-alanine from L-aspartate
Step 1 of 1: aspartate 1-decarboxylase (EC 4.1.1.11). Genes: panD (G5V58_20205, A0A6G6WHH8)
  L-aspartate + H(+) = beta-alanine + CO2 [RHEA:19497]

Sub-pathway: (R)-pantothenate from (R)-pantoate and beta-alanine
Step 1 of 1: pantoate--beta-alanine ligase (AMP-forming) (EC 6.3.2.1). Genes: panC (G5V58_20210, A0A6G6WHU9)
  (R)-pantoate + beta-alanine + ATP = (R)-pantothenate + AMP + diphosphate + H(+) [RHEA:10912]
